Lysine biosynthesis in unclassified Coprococcus (metagenomic species pangenome msp_0945)
Subsystem of Gut microbiome atlas model msp_0945, a genome-scale metabolic model of unclassified Coprococcus (metagenomic species pangenome msp_0945). It holds 13 reactions.
The model file names no subsystems; reactions are grouped by the subsystem or pathway that their identifiers have in BiGG, VMH, KEGG or MetaCyc, so a group may be only a fragment of its pathway.

reaction | equation | compartment | EC | gene rule | PMID
L-2-Aminoadipate:2-oxoglutarate aminotransferase | 2-Oxoglutarate + L-2-Aminoadipate <=> L-Glutamate + 2-Oxoadipate | cytosol | 2.6.1.39 | - | -
Acetyl-L,L-diaminopimelate aminotransferase | 2-Oxoglutarate + N-acetyl-LL-2,6-diaminopimelate <=> L-Glutamate + L-2-Acetamido-6-oxopimelate | cytosol | 2.6.1.- | - | -
N-Succinyl-L-2,6-diaminoheptanedioate:2-ocoglytarate | 2-Oxoglutarate + N-Succinyl-L-2,6-diaminopimelate <=> L-Glutamate + N-Succinyl-L-2-amino-6-oxopimelate | cytosol | 2.6.1.17 | - | -
Acetyl-CoA:L-2,3,4,5-tetrahydrodipicolinate N2-acetyltransferase | H2O + Acetyl-CoA + tetrahydrodipicolinate <=> CoA + L-2-Acetamido-6-oxopimelate | cytosol | 2.3.1.89 | - | -
N6-Acetyl-LL-2,6-diaminoheptanedioate amidohydrolase | H2O + N-acetyl-LL-2,6-diaminopimelate => Acetate + LL-2,6-Diaminopimelate | cytosol | 3.5.1.47 | - | -
N-Succinyl-LL-2,6-diaminoheptanedioate amidohydrolase | H2O + N-Succinyl-L-2,6-diaminopimelate <=> Succinate + LL-2,6-Diaminopimelate | cytosol | 3.5.1.18 | - | -
LL-2,6-Diaminoheptanedioate 2-epimerase | LL-2,6-Diaminopimelate <=> meso-2,6-Diaminopimelate | cytosol | 5.1.1.7 | - | -
meso-2,6-Diaminoheptanedioate carboxy-lyase | H+ + meso-2,6-Diaminopimelate => CO2 + L-Lysine | cytosol | 4.1.1.20 | - | -
UDP-N-acetylmuramoyl-L-alanyl-D-glutamate:meso-2,6- | ATP + meso-2,6-Diaminopimelate + UDP-N-acetylmuramoyl-L-alanyl-D-glutamate => ADP + Phosphate + H+ + UDP-N-acetylmuramoyl-L-alanyl-D-gamma-glutamyl-meso-2-6-diaminopimelate | cytosol | 6.3.2.13 | - | -
UDP-N-acetylmuramoyl-L-alanyl-D-glutamyl-meso-2,6- | ATP + Ala-Ala + UDP-N-acetylmuramoyl-L-alanyl-D-gamma-glutamyl-meso-2-6-diaminopimelate => ADP + Phosphate + H+ + UDP-N-acetylmuramoyl-L-alanyl-D-glutamyl-6-carboxy-L-lysyl-D-alanyl- D-alanine | cytosol | 6.3.2.10, 6.3.2.15 | - | -
LL-2,6-diaminoheptanedioate:2-oxoglutarate aminotransferase | 2-Oxoglutarate + LL-2,6-Diaminopimelate => H2O + L-Glutamate + H+ + tetrahydrodipicolinate | cytosol | 2.6.1.83 | - | -
2,3,4,5-Tetrahydrodipicolinate:NAD+ oxidoreductase | NAD + tetrahydrodipicolinate <=> NADH + H+ + Dihydrodipicolinate | cytosol | 1.3.1.26 | - | -
2,3,4,5-Tetrahydrodipicolinate:NADP+ oxidoreductase | NADP + tetrahydrodipicolinate <=> NADPH + H+ + Dihydrodipicolinate | cytosol | 1.3.1.26 | - | -